Alanine and Aspartate Metabolism in Pustulibacterium marinum CGMCC 1 12333
Subsystem of EMBL GEMs Pustulibacterium marinum CGMCC 1 12333, a genome-scale metabolic model of Pustulibacterium marinum CGMCC 1 12333. It holds 8 reactions and 9 genes.
The model file names no subsystems; reactions are grouped by the subsystem or pathway that their identifiers have in BiGG, VMH, KEGG or MetaCyc, so a group may be only a fragment of its pathway.

1. Alanine racemase (ALAR), EC 5.1.1.1
   L-Alanine <=> D-Alanine  (cytosol)
   Genes: WP_093021855.1

2. D-Amino acid dehydrogenase (DAAD), EC 1.4.99.1
   D-Alanine + FAD + H2O => FADH2 + Ammonium + Pyruvate  (cytosol)
   Genes: WP_093024939.1

3. L-alanine transaminase (ALATA_L), EC 2.6.1.2
   2-Oxoglutarate + L-Alanine <=> L-Glutamate + Pyruvate  (cytosol)
   Genes: WP_093024786.1 or WP_093025593.1

4. Aspartate transaminase (ASPTA), EC 2.6.1.1
   2-Oxoglutarate + L-Aspartate <=> L-Glutamate + Oxaloacetate  (cytosol)
   Genes: WP_093024454.1 or WP_093024786.1 or WP_093025593.1

5. L-asparaginase (ASNNpp), EC 3.5.1.38
   L-Asparagine + H2O => L-Aspartate + Ammonium  (periplasm)
   Genes: WP_093025307.1

6. L-asparaginase (ASNN), EC 3.5.1.38
   L-Asparagine + H2O => L-Aspartate + Ammonium  (cytosol)
   Genes: WP_093025307.1 or WP_093025488.1

7. Asparagine synthase (glutamine-hydrolysing) (ASNS1), EC 6.3.5.4
   L-Aspartate + ATP + L-Glutamine + H2O => AMP + L-Asparagine + L-Glutamate + H+ + Diphosphate  (cytosol)
   Genes: WP_093024045.1

8. L-aspartate oxidase (ASPO1), EC 1.4.3.2
   L-Aspartate + H2O + O2 => Hydrogen peroxide + Ammonium + Oxaloacetate  (cytosol)
   Genes: WP_093022554.1

Genes: WP_093021855.1, WP_093024786.1, WP_093025593.1, WP_093025307.1, WP_093025488.1, WP_093024045.1, WP_093022554.1, WP_093024454.1, WP_093024939.1